One subsystem of EMBL GEMs Thalassolituus oleivorans MIL 1, a genome-scale metabolic model of Thalassolituus oleivorans MIL 1: 14 reactions and 1 gene.
The model file names no subsystems; reactions are grouped by the subsystem or pathway that their identifiers have in BiGG, VMH, KEGG or MetaCyc, so a group may be only a fragment of its pathway.

- Coenzyme A + C10:0-Medium-chain length Polyhydroxyalkanoate. → (R)-Hydroxydecanoyl-CoA + Medium-chain length Polyhydroxyalkanoate growing. in the cytosol. DPHAPC100, no gene assigned.
- (R)-Hydroxydecanoyl-CoA + Medium-chain length Polyhydroxyalkanoate growing. → Coenzyme A + C10:0-Medium-chain length Polyhydroxyalkanoate. in the cytosol. PHAPC100, encoded by WP_015487433.1.
- (R)-3-Hydroxydodecanoyl-CoA + Medium-chain length Polyhydroxyalkanoate growing. → Coenzyme A + C12:0-Medium-chain length Polyhydroxyalkanoate. in the cytosol. PHAPC120, encoded by WP_015487433.1.
- Coenzyme A + C12:0-Medium-chain length Polyhydroxyalkanoate. → (R)-3-Hydroxydodecanoyl-CoA + Medium-chain length Polyhydroxyalkanoate growing. in the cytosol. DPHAPC120, no gene assigned.
- (R)-Hydroxydodecanoyl-5-en-CoA + Medium-chain length Polyhydroxyalkanoate growing. → Coenzyme A + C12:1-Medium-chain length Polyhydroxyalkanoate. in the cytosol. PHAPC121, encoded by WP_015487433.1.
- Coenzyme A + C12:1-Medium-chain length Polyhydroxyalkanoate. → (R)-Hydroxydodecanoyl-5-en-CoA + Medium-chain length Polyhydroxyalkanoate growing. in the cytosol. DPHAPC121, no gene assigned.
- (R)-3-hydroxytetradecanoyl-coa + Medium-chain length Polyhydroxyalkanoate growing. → Coenzyme A + C14:0-Medium-chain length Polyhydroxyalkanoate. in the cytosol. PHAPC140, encoded by WP_015487433.1.
- Coenzyme A + C14:0-Medium-chain length Polyhydroxyalkanoate. → (R)-3-hydroxytetradecanoyl-coa + Medium-chain length Polyhydroxyalkanoate growing. in the cytosol. DPHAPC140, no gene assigned.
- (R)-3-hydroxy-cis-myristol-7-eoyl-CoA + Medium-chain length Polyhydroxyalkanoate growing. → Coenzyme A + C14:1-Medium-chain length Polyhydroxyalkanoate. in the cytosol. PHAPC141, encoded by WP_015487433.1.
- Coenzyme A + C14:1-Medium-chain length Polyhydroxyalkanoate. → (R)-3-hydroxy-cis-myristol-7-eoyl-CoA + Medium-chain length Polyhydroxyalkanoate growing. in the cytosol. DPHAPC141, no gene assigned.
- (R)-Hydroxyhexanoyl-CoA + Medium-chain length Polyhydroxyalkanoate growing. → Coenzyme A + C6:0-Medium-chain length Polyhydroxyalkanoate in the cytosol. PHAPC60, encoded by WP_015487433.1.
- Coenzyme A + C6:0-Medium-chain length Polyhydroxyalkanoate → (R)-Hydroxyhexanoyl-CoA + Medium-chain length Polyhydroxyalkanoate growing. in the cytosol. DPHAPC60, no gene assigned.
- (R)-Hydroxyoctanoyl-CoA + Medium-chain length Polyhydroxyalkanoate growing. → Coenzyme A + C8:0-Medium-chain length Polyhydroxyalkanoate. in the cytosol. PHAPC80, encoded by WP_015487433.1.
- Coenzyme A + C8:0-Medium-chain length Polyhydroxyalkanoate. → (R)-Hydroxyoctanoyl-CoA + Medium-chain length Polyhydroxyalkanoate growing. in the cytosol. DPHAPC80, no gene assigned.

Subsystem: PHAs Metabolism